Organism: Lysinibacillus halotolerans. Proteins placed by automatic annotation (unreviewed entries).

Member: glucose-6-phosphate isomerase (EC 5.3.1.9). Genes: pgi (EC501_01050, A0A3M8HHG3)
  alpha-D-glucose 6-phosphate = beta-D-fructose 6-phosphate [RHEA:11816]
Member: triose-phosphate isomerase (EC 5.3.1.1). Genes: tpiA (EC501_02990, A0A3M8HEW1)
  D-glyceraldehyde 3-phosphate = dihydroxyacetone phosphate [RHEA:18585]
Member: phosphoenolpyruvate carboxykinase (ATP) (EC 4.1.1.49). Genes: pckA (EC501_17815, A0A3M8H0V4)
  oxaloacetate + ATP = phosphoenolpyruvate + ADP + CO2 [RHEA:18617]
Member: L-serine ammonia-lyase (EC 4.3.1.17). Genes: sdaAB (EC501_00430, A0A3M8HGX8)
  L-serine = pyruvate + NH4(+) [RHEA:19169]

Pathway: gluconeogenesis (carbohydrate biosynthesis) in Lysinibacillus halotolerans.
